Vesicle trafficking > endocytic trafficking > ESCRT-mediated sorting > ESCRT-III complex > regulatory component FYVE4
Oryza sativa Japonica Group, MapMan bin assignment (MapMan store resource 541)

Identifier: 22.3.1.3.9
Parent bin: Vesicle trafficking > endocytic trafficking > ESCRT-mediated sorting > ESCRT-III complex

Genes assigned to this bin (1):
- LOC4333683 (uncharacterized LOC4333683)
